# RNA biosynthesis > transcriptional regulation > transcription factor (GRAS)

Organism: Lotus japonicus
Source: MapMan bin assignment (PLAZA 5.0)

Genes assigned to this bin (58):
Lj3g0021542 Lj3g0009777 Lj3g0000890 Lj6g0021557 Lj3g0001151 Lj3g0019524 Lj2g0006824 Lj4g0011127 Lj3g0020026 Lj1g0006958 Lj1g0015499 Lj3g0004278 Lj1g0026485 LjContig00081g0007905 Lj6g0001963 Lj5g0009293 Lj6g0011980 Lj1g0025317 Lj3g0022633 Lj3g0014058 Lj3g0011972 Lj3g0022203 Lj3g0024419 Lj3g0003192 Lj3g0008655
Lj1g0001035 Lj3g0014694 Lj4g0007832 Lj2g0000847 Lj3g0025200 Lj3g0007584 Lj1g0010464 Lj3g0001703 Lj3g0000169 Lj4g0015729 Lj6g0003720 LjContig00272g0003758 Lj4g0003359 Lj1g0000159 Lj3g0027275 Lj6g0023382 Lj3g0015840 Lj1g0015593 Lj3g0006340 Lj5g0014151 Lj4g0006926 Lj1g0015802 Lj3g0015276 Lj3g0008286 Lj5g0022153
LjContig00222g0017145 Lj4g0016092 Lj2g0005342 Lj3g0020609 Lj1g0016752 Lj5g0025817 Lj4g0026192 Lj4g0026656

Identifier: 15.5.12
Parent bin: RNA biosynthesis > transcriptional regulation
